ABA biosynthesis and mediated signaling

Organism: Lupinus angustifolius
Source: Plant Reactome R-LAN-3899368

Inferred computationally, by protein orthology, from the curated rice pathway; names of forms and residue numbers follow that pathway's proteins.

Part of: Hormone signaling, transport, and metabolism
Contains the pathways:
- Abscisic acid biosynthesis
- Abscisic acid (ABA) mediated signaling

Members (sub-pathways included) (26): LOC109326047, LOC109326951, LOC109327299, LOC109328651, LOC109328829, LOC109332200, LOC109333302, LOC109334878, LOC109335868, LOC109340140, LOC109340880, LOC109342196, LOC109345105, LOC109348052, LOC109350001, LOC109351118, LOC109356177, LOC109356751, LOC109356785, LOC109357363, LOC109358182, LOC109359536, LOC109359955, LOC109360669, LOC109361488, LOC109362562